One subsystem of EMBL GEMs Rouxiella chamberiensis 130333, a genome-scale metabolic model of Rouxiella chamberiensis 130333: 5 reactions and 5 genes.
The model file names no subsystems; reactions are grouped by the subsystem or pathway that their identifiers have in BiGG, VMH, KEGG or MetaCyc, so a group may be only a fragment of its pathway.

reaction | equation | compartment | EC | gene rule | PMID
Adenosine 5'-phosphosulfate reductase; | Adenosine 5'-phosphosulfate + Reduced thioredoxin → AMP + 2 H+ + Sulfite + Oxidized thioredoxin | cytosol | 1.8.4.10 | WP_045049084.1 | -
Sulfite reductase (NADPH2) | 5 H+ + 3 NADPH + Sulfite → 3 H2O + Hydrogen sulfide + 3 NADP+ | cytosol | 1.8.1.2 | WP_045048558.1 and WP_045048616.1 | -
FMNH2 dependent monooxygenase | Reduced FMN + O2 + Taurine → Aminoacetaldehyde + FMN + H+ + H2O + Sulfite | cytosol | - | WP_045046380.1 | -
Aminoacetaldehyde oxidation | Aminoacetaldehyde + H2O + NAD+ → Glycine + 2 H+ + NADH | cytosol | - | WP_045045923.1 | -
Metanesulfonate reductase  NADPH2 | 3 H2O + 3 NADP+ + Methanethiol ⇌ 4 H+ + Methanesulfonate + 3 NADPH | cytosol | 1.8.2.2 | - | -

Subsystem: Sulfur metabolism